Thiamine biosynthesis in Brochothrix thermosphacta BI

Genome GCF_002381265.1 (Bacilli); 5 of 11 orthologous groups present.

- ThiD, Hydroxymethylpyrimidine/phosphomethylpyrimidine kinase (COG0351; EC 2.7.1.49;EC 2.7.4.7): CNY62_RS03880 (WP_029091351.1, 270 aa), CNY62_RS04960 (WP_069126197.1, 270 aa)
- ThiE, Thiamine monophosphate synthase (COG0352; EC 2.5.1.3): CNY62_RS04955 (WP_069126199.1, 214 aa)
- ThiI, Adenylyl- and sulfurtransferase ThiI (COG0301; EC 2.8.1.4): CNY62_RS09265 (WP_029090570.1, 404 aa)
- ThiM, Hydroxyethylthiazole kinase (COG2145; EC 2.7.1.50): CNY62_RS04965 (WP_069126195.1, 268 aa), CNY62_RS09140 (WP_141691006.1, 203 aa)
- ThiN, Thiamine pyrophosphokinase (COG1564; EC 2.7.6.2): CNY62_RS11805 (WP_256084811.1, 212 aa)
Not found in this genome: ThiC (COG0422), ThiS (COG2104), ThiG (COG2022), ThiH (COG1060), ThiL (COG0611), ThiR (COG1992)
